Organism: Rhadina sibilatrix. Proteins placed by automatic annotation (unreviewed entries).

Sub-pathway: N-formimidoyl-L-glutamate from L-histidine
Step 3 of 3: imidazolonepropionase (EC 3.5.2.7). Genes: Amdhd1 (RHASIB_R06557, A0A7L2N8R3)
  4-imidazolone-5-propanoate + H2O = N-formimidoyl-L-glutamate [RHEA:23660]

Not placed at a step:
Other members. Genes: Ftcd (RHASIB_R12866, A0A7L2MFH5)

Pathway: L-histidine degradation into L-glutamate (amino-acid degradation) in Rhadina sibilatrix.
